# Phenylalanine metabolism - Methanosarcina mazei C16
KEGG pathway mmac00360
Organism: Methanosarcina mazei C16 (Prokaryotes > Archaea > Methanobacteriota > Methanosarcina)
Genes are placed on KEGG's reference pathway by orthology. The organism may not use every step.
Class: Metabolism > Amino acid metabolism

Reactions
2-Hydroxy-6-ketononatrienedioate => 2-Hydroxy-2,4-pentadienoate. 2-Hydroxy-6-ketononatrienedioate + H2O <=> 2-Hydroxy-2,4-pentadienoate + Fumarate (R06789, EC 3.7.1.14). Catalysed by 2-hydroxy-6-oxonona-2,4-dienedioate hydrolase: MSMAC_0759.
Phenylacetic acid => Phenylacetyl-CoA. ATP + Phenylacetic acid + CoA <=> AMP + Diphosphate + Phenylacetyl-CoA (R02539, EC 6.2.1.30). Catalysed by phenylacetate-CoA ligase: MSMAC_1043, MSMAC_0639, MSMAC_1268.
2-Hydroxy-6-oxonona-2,4-diene-1,9-dioate => Succinate + 2-Hydroxy-2,4-pentadienoate. 2-Hydroxy-2,4-pentadienoate + Succinate <=> 2-Hydroxy-6-oxonona-2,4-diene-1,9-dioate + H2O (R02603, EC 3.7.1.14). Catalysed by 2-hydroxy-6-oxonona-2,4-dienedioate hydrolase: MSMAC_0759.
Phenylacetyl-CoA => Phenylacetic acid. Phenylacetyl-CoA + H2O <=> Phenylacetic acid + CoA (R09840, EC 3.1.2.-). Catalysed by acyl-CoA thioesterase: MSMAC_1640.
Phenylpyruvate <=> L-Phenylalanine. L-Phenylalanine + 2-Oxoglutarate <=> Phenylpyruvate + L-Glutamate (R00694, EC 2.6.1.1, 2.6.1.9). Catalysed by aspartate aminotransferase: MSMAC_2422, MSMAC_2114; histidinol-phosphate aminotransferase: MSMAC_3279.
